Organism: Erigeron canadensis
Source: MapMan bin assignment (PLAZA 5.0)

Genes assigned to this bin (2):
- ECA234G2688
- ECA246G3704

MapMan bin: Protein translocation > chloroplast > thylakoid membrane Tat translocation system > component cpTatC
Identifier: 23.1.6.1
Parent bin: Protein translocation > chloroplast > thylakoid membrane Tat translocation system
